GAPFILLING (hanpo-GEM): Terpenoid backbone biosynthesis
Organism: Ogataea polymorpha
38 reactions and 15 genes.

reaction | equation | compartment | EC | gene rule | PMID
acetyl-CoA C-acetyltransferase | 2 acetyl-CoA <=> acetoacetyl-CoA + CoA | cytoplasm | 2.3.1.9 | Hanpo2_16634 | -
hydroxymethylglutaryl CoA synthase | acetoacetyl-CoA + acetyl-CoA + H2O => 3-hydroxy-3-methylglutaryl-CoA + CoA + H+ | cytoplasm | 2.3.3.10 | Hanpo2_16399 | -
hydroxymethylglutaryl CoA reductase | 3-hydroxy-3-methylglutaryl-CoA + 2 H+ + 2 NADPH => (R)-mevalonate + CoA + 2 NADP(+) | cytoplasm | 1.1.1.34 | Hanpo2_15791 | -
mevalonate kinase (atp) | (R)-mevalonate + ATP => (R)-5-phosphomevalonic acid + ADP + H+ | cytoplasm | 2.7.1.36 | Hanpo2_47169 | -
phosphomevalonate kinase | (R)-5-phosphomevalonic acid + ATP => (R)-5-diphosphomevalonic acid + ADP | cytoplasm | 2.7.4.2 | Hanpo2_88509 | -
mevalonate pyrophoshate decarboxylase | (R)-5-diphosphomevalonic acid + ATP => ADP + CO2 + isopentenyl diphosphate + phosphate | cytoplasm | 4.1.1.33 | Hanpo2_97594 | -
dimethylallyltranstransferase | isopentenyl diphosphate + prenyl diphosphate(3-) => diphosphate + geranyl diphosphate | cytoplasm | 2.5.1.1, 2.5.1.10 | Hanpo2_17093 | -
geranyltranstransferase | geranyl diphosphate + isopentenyl diphosphate => farnesyl diphosphate + diphosphate | cytoplasm | 2.5.1.1, 2.5.1.10 | Hanpo2_17093 | -
farnesyltranstransferase | farnesyl diphosphate + isopentenyl diphosphate => geranylgeranyl diphosphate + diphosphate | cytoplasm | 2.5.1.-, 2.5.1.1, 2.5.1.10, 2.5.1.29 | Hanpo2_10669 or Hanpo2_17093 | -
isopentenyl-diphosphate D-isomerase | isopentenyl diphosphate <=> prenyl diphosphate(3-) | cytoplasm | 5.3.3.2 | Hanpo2_15154 | -
mevalonate kinase (ctp) | (R)-mevalonate + CTP => (R)-5-phosphomevalonic acid + CDP + H+ | cytoplasm | 2.7.1.36 | Hanpo2_47169 | -
mevalonate kinase (gtp) | (R)-mevalonate + GTP => (R)-5-phosphomevalonic acid + GDP + H+ | cytoplasm | 2.7.1.36 | Hanpo2_47169 | -
mevalonate kinase (UTP) | (R)-mevalonate + UTP => (R)-5-phosphomevalonic acid + H+ + UDP | cytoplasm | 2.7.1.36 | Hanpo2_47169 | -
acetyl-CoA C-acetyltransferase | 2 acetyl-CoA <=> acetoacetyl-CoA + CoA | mitochondrion | 2.3.1.9 | Hanpo2_16634 | -
hydroxymethylglutaryl CoA synthase | acetoacetyl-CoA + acetyl-CoA + H2O => 3-hydroxy-3-methylglutaryl-CoA + CoA + H+ | mitochondrion | 2.3.3.10 | Hanpo2_16399 | -
CAAX farnesyltransferase | 4-hydroxybenzoate + nonaprenyl diphosphate <=> diphosphate + 2 H+ + nonaprenyl 4-hydroxybenzoate | cytoplasm | 2.5.1.58 | Hanpo2_16675 and Hanpo2_95245 | -
cis-prenyltransferase step 01 | farnesyl diphosphate + isopentenyl diphosphate => diphosphate + geranylgeranyl diphosphate | lipid particle | 2.5.1.87 | Hanpo2_15141 or Hanpo2_16304 | -
cis-prenyltransferase step 02 | geranylgeranyl diphosphate + isopentenyl diphosphate => diphosphate + pentaprenyl diphosphate | lipid particle | 2.5.1.87 | Hanpo2_15141 or Hanpo2_16304 | -
cis-prenyltransferase step 03 | isopentenyl diphosphate + pentaprenyl diphosphate => diphosphate + hexaprenyl diphosphate | lipid particle | 2.5.1.87 | Hanpo2_15141 or Hanpo2_16304 | -
cis-prenyltransferase step 04 | hexaprenyl diphosphate + isopentenyl diphosphate => diphosphate + heptaprenyl diphosphate | lipid particle | 2.5.1.87 | Hanpo2_15141 or Hanpo2_16304 | -
cis-prenyltransferase step 05 | heptaprenyl diphosphate + isopentenyl diphosphate => diphosphate + octaprenyl diphosphate | lipid particle | 2.5.1.87 | Hanpo2_15141 or Hanpo2_16304 | -
cis-prenyltransferase step 06 | isopentenyl diphosphate + octaprenyl diphosphate => diphosphate + nonaprenyl diphosphate | lipid particle | 2.5.1.87 | Hanpo2_15141 or Hanpo2_16304 | -
cis-prenyltransferase step 07 | isopentenyl diphosphate + nonaprenyl diphosphate => decaprenyl diphosphate + diphosphate | lipid particle | 2.5.1.87 | Hanpo2_15141 or Hanpo2_16304 | -
cis-prenyltransferase step 08 | decaprenyl diphosphate + isopentenyl diphosphate => diphosphate + undecaprenyl diphosphate | lipid particle | 2.5.1.87 | Hanpo2_15141 or Hanpo2_16304 | -
cis-prenyltransferase step 09 | isopentenyl diphosphate + undecaprenyl diphosphate => diphosphate + dodecaprenyl diphosphate | lipid particle | 2.5.1.87 | Hanpo2_15141 or Hanpo2_16304 | -
cis-prenyltransferase step 10 | dodecaprenyl diphosphate + isopentenyl diphosphate => diphosphate + tridecaprenyl diphosphate | lipid particle | 2.5.1.87 | Hanpo2_15141 or Hanpo2_16304 | -
cis-prenyltransferase step 11 | isopentenyl diphosphate + tridecaprenyl diphosphate => diphosphate + tetradecaprenyl diphosphate | lipid particle | 2.5.1.87 | Hanpo2_15141 or Hanpo2_16304 | -
cis-prenyltransferase step 12 | isopentenyl diphosphate + tetradecaprenyl diphosphate => diphosphate + pentadecaprenyl diphosphate | lipid particle | 2.5.1.87 | Hanpo2_15141 or Hanpo2_16304 | -
cis-prenyltransferase step 13 | isopentenyl diphosphate + pentadecaprenyl diphosphate => diphosphate + hexadecaprenyl diphosphate | lipid particle | 2.5.1.87 | Hanpo2_15141 or Hanpo2_16304 | -
cis-prenyltransferase step 14 | hexadecaprenyl diphosphate + isopentenyl diphosphate <=> diphosphate + heptadecaprenyl diphosphate | lipid particle | 2.5.1.87 | Hanpo2_15141 or Hanpo2_16304 | -
cis-prenyltransferase step 15 | heptadecaprenyl diphosphate + isopentenyl diphosphate <=> diphosphate + octadecaprenyl diphosphate | lipid particle | 2.5.1.87 | Hanpo2_15141 or Hanpo2_16304 | -
cis-prenyltransferase step 16 | isopentenyl diphosphate + octadecaprenyl diphosphate => diphosphate + nonadecaprenyl diphosphate | lipid particle | 2.5.1.87 | Hanpo2_15141 or Hanpo2_16304 | -
cis-prenyltransferase step 17 | isopentenyl diphosphate + nonadecaprenyl diphosphate => diphosphate + icosaprenyl diphosphate | lipid particle | 2.5.1.87 | Hanpo2_15141 or Hanpo2_16304 | -
cis-prenyltransferase step 18 | icosaprenyl diphosphate + isopentenyl diphosphate => diphosphate + henicosaprenyl diphosphate | lipid particle | 2.5.1.87 | Hanpo2_15141 or Hanpo2_16304 | -
cis-prenyltransferase step 19 | henicosaprenyl diphosphate + isopentenyl diphosphate => diphosphate + docosaprenyl diphosphate | lipid particle | 2.5.1.87 | Hanpo2_15141 or Hanpo2_16304 | -
trans-pentaprenyltranstransferase | isopentenyl diphosphate + pentaprenyl diphosphate => diphosphate + hexaprenyl diphosphate | mitochondrion | 2.5.1.- | Hanpo2_16303 | -
acetyl-CoA C-acetyltransferase | 2 acetyl-CoA => acetoacetyl-CoA + CoA | cytoplasm | 2.3.1.9 | Hanpo2_16634 or Hanpo2_16634 or Hanpo2_16634 or Hanpo2_93183 or Hanpo2_16634 or Hanpo2_93183 | -
acetyl-CoA C-acetyltransferase | 2 acetyl-CoA => acetoacetyl-CoA + CoA | mitochondrion | 2.3.1.9 | Hanpo2_16634 or Hanpo2_16634 or Hanpo2_16634 or Hanpo2_93183 or Hanpo2_16634 or Hanpo2_93183 | -

Genes: Hanpo2_16634, Hanpo2_16675, Hanpo2_95245, Hanpo2_15141, Hanpo2_16304, Hanpo2_17093, Hanpo2_10669, Hanpo2_15791, Hanpo2_16399, Hanpo2_15154, Hanpo2_97594, Hanpo2_88509, Hanpo2_16303, Hanpo2_93183, Hanpo2_47169